Organism: Rattus norvegicus (translated from human by orthology)

Regulation collected from pathway and interaction resources:
- A6JFC3 activates [this gene product] [SIGNOR; PMID 29941597]
- Kcnb1 (Potassium voltage-gated channel subfamily B member 1) activates [this gene product] [SIGNOR; PMID 29941597]
- A0A0G2JSI8 regulates transcription of [this gene product] [HTRIdb; PMID 20610535]
- Foxp3 regulates transcription of [this gene product] [HTRIdb; PMID 20554955]
- Gata3 induces transcription of [this gene product] [IntAct, PAZAR, DoRothEA confidence A; PMID 26028330]
- Binding partners, no direction known: A0A8I6AQV6 [HPRD, SPIKE; PMID 9920726, 16189514]; A6JU13 [HINT, HuRI, IntAct; PMID 19615732, 33961781, 31515488, 32296183]; Cftr [HINT, IntAct; PMID 26618866, 35156780]; Emd [HINT, IntAct; PMID 25910212, 35271311]; Faf1 [ELM, LMPID; PMID 24885147]; Get3 [ELM, LMPID; PMID 24885147]; Mtnr1a [HPRD, SPIKE; PMID 17215244, 17145710]; Osbp [BioGRID, HINT; PMID 39119292, 33961781, 35271311]; Osbpl2 [HINT, IntAct; PMID 33961781, 31515488]; Osbpl3 [ELM, HINT; PMID 17804640, 23736259, 33961781, 35271311]; Osbpl6 [ELM, HINT; PMID 15212954, 17804640, 23736259, 33961781, 35271311]; Osbpl9 [ELM, HINT; PMID 15212954, 17804640, 19615732, 23736259, 33961781, 35271311]; Pitpnm1 [ELM, HINT; PMID 15545272, 17804640, 23736259, 33961781, 35271311]; Rab3gap1 [ELM, HINT; PMID 22276202, 24885147, 25612670, 33961781, 35271311]; Rmdn2 [HINT, HuRI, IntAct; PMID 33961781, 35271311, 32296183]; Rmdn3 [BioGRID, HINT; PMID 30841933, 33961781, 35271311]; Stard3 [ELM, HINT, KEGG, LMPID, Lit-BM-17; PMID 24105263, 33124732, 33961781, 26186194]; Ttc39b [HINT, HuRI, IntAct; PMID 33961781, 32296183]; Vamp1 [HPRD, SPIKE; PMID 9920726, 16189514]; Vapa [BioGRID, HINT, IntAct; PMID 9920726, 16227268, 26496610, 33961781, 35271311]; [this gene product] [HINT, HPRD; PMID 16227268, 20377183, 9920726]; Wdr44 [ELM, HINT; PMID 24885147, 33961781, 35271311]

Target: Vapb
Identifier: Q9Z269
Protein name: Vesicle-associated membrane protein-associated protein B